Glutathione metabolism in Undibacterium pigrum

Class: Sulfur metabolism. Proteins placed by automatic annotation (unreviewed entries).

Member: gamma-glutamyltransferase (EC 2.3.2.2); glutathione gamma-glutamate hydrolase (EC 3.4.19.13). Genes: DFR42_103524 (A0A318JKL7)
  an N-terminal (5-L-glutamyl)-[peptide] + an alpha-amino acid = 5-L-glutamyl amino acid + an N-terminal L-alpha-aminoacyl-[peptide] [RHEA:23904]
  an S-substituted glutathione + H2O = an S-substituted L-cysteinylglycine + L-glutamate [RHEA:59468]
  glutathione + H2O = L-cysteinylglycine + L-glutamate [RHEA:28807]
